SENP2: predicted functional interactions
Reactome functional interaction network. Organism: Homo sapiens.

SENP2 has a predicted functional interaction (classifier score) with CCNT1 (0.91), HSPA1B (0.89), KPNA1 (0.91), KPNA3 (0.89), KPNB1 (0.89), NUP107 (0.91), NUP133 (0.90), NUP153 (0.90), NUP35 (0.89), NUP43 (0.89), RAB9A (0.89), SENP1 (0.96).